Organism: Photobacterium jeanii. Proteins placed by automatic annotation (unreviewed entries).

Sub-pathway: (4-hydroxyphenyl)pyruvate from prephenate (NAD(+) route)
Step 1 of 1: prephenate dehydrogenase (EC 1.3.1.12); chorismate mutase (EC 5.4.99.5). Genes: tyrA (A3K86_08020, A0A178KJM4)
  prephenate + NAD(+) = 3-(4-hydroxyphenyl)pyruvate + CO2 + NADH [RHEA:13869]
  chorismate = prephenate [RHEA:13897]

Pathway: L-tyrosine biosynthesis (amino-acid biosynthesis) in Photobacterium jeanii.
